Organism: Jacana jacana. Proteins placed by automatic annotation (unreviewed entries).

Sub-pathway: dUMP from dCTP (dUTP route)
Step 2 of 2: dUTP diphosphatase (EC 3.6.1.23). Genes: Dut (JACJAC_R06199, A0A7L2YRQ0)
  dUTP + H2O = dUMP + diphosphate + H(+) [RHEA:10248]

Pathway: dUMP biosynthesis (pyrimidine metabolism) in Jacana jacana.
